Organism: Fusobacterium hominis. Proteins placed by automatic annotation (unreviewed entries).

Sub-pathway: D-alanine from L-alanine
Step 1 of 1: alanine racemase (EC 5.1.1.1). Genes: alr (H9Q81_00595, A0A7G9GX40)
  L-alanine = D-alanine [RHEA:20249]

Pathway: D-alanine biosynthesis (amino-acid biosynthesis) in Fusobacterium hominis.
